MapMan bin: Protein modification > phosphorylation > ULK kinase
Species: Arabidopsis thaliana
Database: MapMan bin assignment (Mercator4 X4, Ensembl Plants 39)
Identifier: 18.8.19
Parent bin: Protein modification > phosphorylation

Genes assigned to this bin (7):
- AT1G33940 (Serine/Threonine-kinase ULK4-like protein)
- AT1G49180 (protein kinase family protein)
- AT2G37840 (Protein kinase superfamily protein)
- AT3G53930 (Protein kinase superfamily protein)
- AT3G61960 (Protein kinase superfamily protein)
- AT5G18700 (kinase family with ARM repeat domain-containing protein)
- FU (kinase family with ARM repeat domain-containing protein)
